Tetrahydrofolate biosynthesis in Polynucleobacter cosmopolitanus

Class: Cofactor biosynthesis. Proteins placed by automatic annotation (unreviewed entries).

Sub-pathway: 7,8-dihydrofolate from 2-amino-4-hydroxy-6-hydroxymethyl-7,8-dihydropteridine diphosphate and 4-aminobenzoate
Step 1 of 2: dihydropteroate synthase (EC 2.5.1.15). Genes: folP (AOC33_07235, A0A229FT90)
  (7,8-dihydropterin-6-yl)methyl diphosphate + 4-aminobenzoate = 7,8-dihydropteroate + diphosphate [RHEA:19949]
Step 2 of 2: tetrahydrofolate synthase (EC 6.3.2.17); dihydrofolate synthase (EC 6.3.2.12). Genes: AOC33_06150 (A0A229FU19)
  (6S)-5,6,7,8-tetrahydrofolyl-(gamma-L-Glu)(n) + L-glutamate + ATP = (6S)-5,6,7,8-tetrahydrofolyl-(gamma-L-Glu)(n+1) + ADP + phosphate + H(+) [RHEA:10580]
  7,8-dihydropteroate + L-glutamate + ATP = 7,8-dihydrofolate + ADP + phosphate + H(+) [RHEA:23584]
  10-formyltetrahydrofolyl-(gamma-L-Glu)(n) + L-glutamate + ATP = 10-formyltetrahydrofolyl-(gamma-L-Glu)(n+1) + ADP + phosphate + H(+) [RHEA:51904]
  (6R)-5,10-methylenetetrahydrofolyl-(gamma-L-Glu)(n) + L-glutamate + ATP = (6R)-5,10-methylenetetrahydrofolyl-(gamma-L-Glu)(n+1) + ADP + phosphate + H(+) [RHEA:51912]

Sub-pathway: 5,6,7,8-tetrahydrofolate from 7,8-dihydrofolate
Step 1 of 1: dihydrofolate reductase (EC 1.5.1.3). Genes: AOC33_05005 (A0A229FY95)
  (6S)-5,6,7,8-tetrahydrofolate + NADP(+) = 7,8-dihydrofolate + NADPH + H(+) [RHEA:15009]

Not placed at a step:
Other members. Genes: folK (AOC33_00660, A0A229FUM1)
